Galactose metabolism in Rahnella woolbedingensis

Class: Carbohydrate metabolism. Proteins placed by automatic annotation (unreviewed entries).

Member: galactokinase (EC 2.7.1.6). Genes: galK (D6C13_16055, A0A419N6X7)
  alpha-D-galactose + ATP = alpha-D-galactose 1-phosphate + ADP + H(+) [RHEA:13553]
Member: UDP-glucose--hexose-1-phosphate uridylyltransferase (EC 2.7.7.12). Genes: galT (D6C13_16050, A0A419N6U2)
  alpha-D-galactose 1-phosphate + UDP-alpha-D-glucose = alpha-D-glucose 1-phosphate + UDP-alpha-D-galactose [RHEA:13989]
Member: UDP-glucose 4-epimerase (EC 5.1.3.2). Genes: galE (D6C13_16045, A0A419N6Z7)
  UDP-alpha-D-glucose = UDP-alpha-D-galactose [RHEA:22168]
